A KEGG organism pathway
Organism: Yoonia phaeophyticola (Prokaryotes > Bacteria > Alphaproteobacteria > Yoonia)
Derived from the reference map by orthology, which does not show that the pathway is active here.

## Reaction sequence 1
1) Oxaloacetate => Phosphoenolpyruvate. ATP + Oxaloacetate <=> ADP + Phosphoenolpyruvate + CO2 (R00341, EC 4.1.1.49). Catalysed by phosphoenolpyruvate carboxykinase (ATP): AABB29_05875.
2) Phosphoenolpyruvate <=> 2-Phospho-D-glycerate. 2-Phospho-D-glycerate <=> Phosphoenolpyruvate + H2O (R00658, EC 4.2.1.11). Catalysed by enolase 1/2/3: eno (AABB29_11330).
3) 2-Phospho-D-glycerate <=> 3-Phospho-D-glycerate (R01518, EC 5.4.2.12). Catalysed by 2,3-bisphosphoglycerate-independent phosphoglycerate mutase: gpmI (AABB29_05655).
4) 3-Phospho-D-glycerate <=> 3-Phospho-D-glyceroyl phosphate. ATP + 3-Phospho-D-glycerate <=> ADP + 3-Phospho-D-glyceroyl phosphate (R01512, EC 2.7.2.3). Catalysed by phosphoglycerate kinase: pgk (AABB29_15265).
5) 3-Phospho-D-glyceroyl phosphate <=> D-Glyceraldehyde 3-phosphate. D-Glyceraldehyde 3-phosphate + Orthophosphate + NAD+ <=> 3-Phospho-D-glyceroyl phosphate + NADH + H+ (R01061, EC 1.2.1.12). Catalysed by glyceraldehyde 3-phosphate dehydrogenase (phosphorylating): gap (AABB29_12420), AABB29_19655.
6) D-Glyceraldehyde 3-phosphate <=> Glycerone phosphate (R01015, EC 5.3.1.1). Catalysed by triosephosphate isomerase (TIM): tpiA (AABB29_12120).
7) Glycerone phosphate + D-Glyceraldehyde 3-phosphate <=> D-Fructose 1,6-bisphosphate. D-Fructose 1,6-bisphosphate <=> Glycerone phosphate + D-Glyceraldehyde 3-phosphate (R01068, EC 4.1.2.13). Catalysed by fructose-bisphosphate aldolase, class II: AABB29_08580; fructose-bisphosphate aldolase, class I: AABB29_15270.
8) D-Fructose 1,6-bisphosphate => D-Fructose 6-phosphate. D-Fructose 1,6-bisphosphate + H2O <=> D-Fructose 6-phosphate + Orthophosphate (R00762, EC 3.1.3.11). Catalysed by fructose-1,6-bisphosphatase II / sedoheptulose-1,7-bisphosphatase: glpX (AABB29_09170).

## Reaction sequence 2 (genes listed for only part of it)
1) alpha-D-Glucose => alpha-D-Glucose 6-phosphate. ATP + alpha-D-Glucose <=> ADP + alpha-D-Glucose 6-phosphate (R01786, EC 2.7.1.2). Catalysed by glucokinase: AABB29_11655.
2) alpha-D-Glucose 6-phosphate <=> D-Fructose 6-phosphate (R13199, EC 5.3.1.9). Catalysed by glucose-6-phosphate isomerase: pgi (AABB29_11500).
3) D-Fructose 6-phosphate => D-Fructose 1,6-bisphosphate. Reaction R00756 or R05805. No gene is listed for this step.
4) D-Fructose 1,6-bisphosphate <=> Glycerone phosphate + D-Glyceraldehyde 3-phosphate. Reaction R01068 (AABB29_08580, AABB29_15270), as in step 7 of reaction sequence 1.
5) Glycerone phosphate <=> D-Glyceraldehyde 3-phosphate. Reaction R01015 (tpiA), as in step 6 of reaction sequence 1.
6) D-Glyceraldehyde 3-phosphate <=> 3-Phospho-D-glyceroyl phosphate. Reaction R01061 (gap, AABB29_19655), as in step 5 of reaction sequence 1.
7) 3-Phospho-D-glyceroyl phosphate <=> 3-Phospho-D-glycerate. Reaction R01512 (pgk), as in step 4 of reaction sequence 1.
8) 3-Phospho-D-glycerate <=> 2-Phospho-D-glycerate. Reaction R01518 (gpmI), as in step 3 of reaction sequence 1.
9) 2-Phospho-D-glycerate <=> Phosphoenolpyruvate. Reaction R00658 (eno), as in step 2 of reaction sequence 1.
10) Phosphoenolpyruvate => Pyruvate. ATP + Pyruvate <=> ADP + Phosphoenolpyruvate (R00200, EC 2.7.1.40). Catalysed by pyruvate kinase: pyk (AABB29_07965).

## Further reactions
* Pyruvate + Thiamin diphosphate => 2-(alpha-Hydroxyethyl)thiamine diphosphate. Pyruvate + Thiamin diphosphate <=> 2-(alpha-Hydroxyethyl)thiamine diphosphate + CO2 (R00014, EC 1.2.4.1). Catalysed by pyruvate dehydrogenase E1 component subunit alpha: pdhA (AABB29_15280); pyruvate dehydrogenase E1 component subunit beta: AABB29_15285; pyruvate dehydrogenase E1 component: AABB29_19095.
* 2-(alpha-Hydroxyethyl)thiamine diphosphate + Enzyme N6-(lipoyl)lysine <=> [Dihydrolipoyllysine-residue acetyltransferase] S-acetyldihydrolipoyllysine + Thiamin diphosphate (R03270, EC 1.2.4.1). Catalysed by pyruvate dehydrogenase E1 component subunit alpha: pdhA; pyruvate dehydrogenase E1 component subunit beta: AABB29_15285; pyruvate dehydrogenase E1 component: AABB29_19095.
* Enzyme N6-(dihydrolipoyl)lysine <=> Enzyme N6-(lipoyl)lysine. Enzyme N6-(dihydrolipoyl)lysine + NAD+ <=> Enzyme N6-(lipoyl)lysine + NADH + H+ (R07618, EC 1.8.1.4). Catalysed by dihydrolipoyl dehydrogenase: lpdA (AABB29_19065).
* alpha-D-Glucose <=> beta-D-Glucose (R01602, EC 5.1.3.3). Catalysed by aldose 1-epimerase: AABB29_16890.
* beta-D-Glucose => beta-D-Glucose 6-phosphate. ATP + beta-D-Glucose <=> ADP + beta-D-Glucose 6-phosphate (R01600, EC 2.7.1.2). Catalysed by glucokinase: AABB29_11655.
* alpha-D-Glucose 6-phosphate <=> beta-D-Glucose 6-phosphate (R02739, EC 5.3.1.9). Catalysed by glucose-6-phosphate isomerase: pgi.
* alpha-D-Glucose 6-phosphate <=> beta-D-Fructose 6-phosphate (R02740, EC 5.3.1.9). Catalysed by glucose-6-phosphate isomerase: pgi.
* Pyruvate <=> Phosphoenolpyruvate. ATP + Pyruvate + H2O <=> AMP + Phosphoenolpyruvate + Orthophosphate (R00199, EC 2.7.9.2). Catalysed by pyruvate, water dikinase: AABB29_08655.
* Pyruvate <=> Phosphoenolpyruvate. ATP + Pyruvate + Orthophosphate <=> AMP + Phosphoenolpyruvate + Diphosphate (R00206, EC 2.7.9.1). Catalysed by pyruvate, orthophosphate dikinase: AABB29_11190.
* Acetate => Acetyl-CoA. ATP + Acetate + CoA <=> AMP + Diphosphate + Acetyl-CoA (R00235, EC 6.2.1.1). Catalysed by acetyl-CoA synthetase: AABB29_01155, acs (AABB29_18630).
* Acetaldehyde <=> Acetate. Acetaldehyde + NAD+ + H2O <=> Acetate + NADH + H+ (R00710, EC 1.2.1.3). Catalysed by aldehyde dehydrogenase (NAD+): AABB29_03380, AABB29_04300, AABB29_07610.
* Ethanol <=> Acetaldehyde. Ethanol + NAD+ <=> Acetaldehyde + NADH + H+ (R00754, EC 1.1.1.1). Catalysed by S-(hydroxymethyl)glutathione dehydrogenase / alcohol dehydrogenase: AABB29_05560.
* D-Glucose 1-phosphate <=> alpha-D-Glucose 6-phosphate (R00959, EC 5.4.2.2). Catalysed by phosphoglucomutase: AABB29_17685.

The pathway described above: Glycolysis / Gluconeogenesis - Yoonia phaeophyticola
KEGG pathway yphy00010
Class: Metabolism > Carbohydrate metabolism

## Modules complete in this genome
* Glycolysis, core module involving three-carbon compounds (M00002)
* Gluconeogenesis, oxaloacetate => fructose-6P (M00003)
